A KEGG organism pathway
Organism: Actinoplanes sichuanensis (Prokaryotes > Bacteria > Actinomycetota > Actinoplanes)
Derived from the reference map by orthology, which does not show that the pathway is active here.

Reaction sequence 1:
1) Propanoyl-CoA => (S)-Methylmalonyl-CoA. ATP + Propanoyl-CoA + HCO3- <=> ADP + Orthophosphate + (S)-Methylmalonyl-CoA (R01859, EC 6.4.1.3). Catalysed by acetyl-CoA/propionyl-CoA/long-chain acyl-CoA carboxylase, biotin carboxylase, biotin carboxyl carrier protein: Q0Z83_095400; acetyl-CoA/propionyl-CoA carboxylase carboxyl transferase subunit: Q0Z83_074610; propionyl-CoA/long-chain acyl-CoA carboxylase carboxyl transferase subunit: Q0Z83_095480.
2) (S)-Methylmalonyl-CoA <=> (R)-Methylmalonyl-CoA. (R)-Methylmalonyl-CoA <=> (S)-Methylmalonyl-CoA (R02765, EC 5.1.99.1). Catalysed by methylmalonyl-CoA/ethylmalonyl-CoA epimerase: mce (Q0Z83_098220).
3) (R)-Methylmalonyl-CoA <=> Succinyl-CoA (R00833, EC 5.4.99.2). Catalysed by methylmalonyl-CoA mutase, N-terminal domain: Q0Z83_095290.

Further reactions:
Propanoyl-CoA <=> Propenoyl-CoA. Propanoyl-CoA + Oxygen <=> Propenoyl-CoA + Hydrogen peroxide (R12356, EC 1.3.3.6). Catalysed by acyl-CoA oxidase: Q0Z83_063190.
Propenoyl-CoA <=> 3-Hydroxypropionyl-CoA. 3-Hydroxypropionyl-CoA <=> Propenoyl-CoA + H2O (R03045, EC 4.2.1.17). Catalysed by enoyl-CoA hydratase: Q0Z83_098420; 3-hydroxyacyl-CoA dehydrogenase / enoyl-CoA hydratase / 3-hydroxybutyryl-CoA epimerase: Q0Z83_109460.
3-Oxopropanoate => Acetyl-CoA. 3-Oxopropanoate + CoA + NAD+ <=> Acetyl-CoA + CO2 + NADH + H+ (R00705, EC 1.2.1.18, 1.2.1.27). Catalysed by malonate-semialdehyde dehydrogenase (acetylating) / methylmalonate-semialdehyde dehydrogenase: Q0Z83_058510.
3-Oxopropanoate => Acetyl-CoA. 3-Oxopropanoate + CoA + NADP+ <=> Acetyl-CoA + CO2 + NADPH + H+ (R00706, EC 1.2.1.18). Catalysed by malonate-semialdehyde dehydrogenase (acetylating) / methylmalonate-semialdehyde dehydrogenase: Q0Z83_058510.
Propanoyl-CoA <=> Propionyladenylate. Propionyladenylate + CoA <=> AMP + Propanoyl-CoA (R00926, EC 6.2.1.1). Catalysed by acetyl-CoA synthetase: acs (Q0Z83_085290).
Propionyladenylate <=> Propanoate. ATP + Propanoate <=> Diphosphate + Propionyladenylate (R01354, EC 6.2.1.1). Catalysed by acetyl-CoA synthetase: acs.
Propanoyl phosphate <=> Propanoyl-CoA. Propanoyl-CoA + Orthophosphate <=> Propanoyl phosphate + CoA (R00921, EC 2.3.1.8). Catalysed by phosphate acetyltransferase: pta (Q0Z83_097180).
2-Oxobutanoate <=> Propanoyl-CoA. 2-Oxobutanoate + CoA <=> Propanoyl-CoA + Formate (R06987, EC 2.3.1.54). Catalysed by formate C-acetyltransferase: pflB (Q0Z83_058710).
Thiamin diphosphate + 2-Oxobutanoate => 2-(alpha-Hydroxypropyl)thiamine diphosphate. 2-Oxobutanoate + Thiamin diphosphate <=> 2-(alpha-Hydroxypropyl)thiamine diphosphate + CO2 (R10996, EC 1.2.4.4). Catalysed by 2-oxoisovalerate dehydrogenase E1 component subunit alpha: pdhA_2 (Q0Z83_087310), Q0Z83_008060, pdhA_1 (Q0Z83_033210); 2-oxoisovalerate dehydrogenase E1 component subunit beta: Q0Z83_087320, Q0Z83_008050; 2-oxoisovalerate dehydrogenase E1 component: Q0Z83_074470.
2-(alpha-Hydroxypropyl)thiamine diphosphate + Enzyme N6-(lipoyl)lysine <=> Enzyme N6-(S-propyldihydrolipoyl)lysine + Thiamin diphosphate (R10997, EC 1.2.4.4). Catalysed by 2-oxoisovalerate dehydrogenase E1 component subunit alpha: pdhA_2, Q0Z83_008060, pdhA_1; 2-oxoisovalerate dehydrogenase E1 component subunit beta: Q0Z83_087320, Q0Z83_008050; 2-oxoisovalerate dehydrogenase E1 component: Q0Z83_074470.
Enzyme N6-(S-propyldihydrolipoyl)lysine => Enzyme N6-(dihydrolipoyl)lysine + Propanoyl-CoA. Propanoyl-CoA + Enzyme N6-(dihydrolipoyl)lysine <=> CoA + Enzyme N6-(S-propyldihydrolipoyl)lysine (R10998, EC 2.3.1.168). Catalysed by 2-oxoisovalerate dehydrogenase E2 component (dihydrolipoyl transacylase): Q0Z83_087330, Q0Z83_008040.
Enzyme N6-(dihydrolipoyl)lysine => Enzyme N6-(lipoyl)lysine. Enzyme N6-(dihydrolipoyl)lysine + NAD+ <=> Enzyme N6-(lipoyl)lysine + NADH + H+ (R07618, EC 1.8.1.4). Catalysed by dihydrolipoyl dehydrogenase: lpdA (Q0Z83_073510).
Propanoate <=> Propanoyl phosphate. ATP + Propanoate <=> ADP + Propanoyl phosphate (R01353, EC 2.7.2.1). Catalysed by acetate kinase: Q0Z83_097170.
beta-Alanine <=> 3-Oxopropanoate. beta-Alanine + 2-Oxoglutarate <=> 3-Oxopropanoate + L-Glutamate (R00908, EC 2.6.1.19). Catalysed by 4-aminobutyrate aminotransferase: Q0Z83_004410; 4-aminobutyrate aminotransferase / (S)-3-amino-2-methylpropionate transaminase / 5-aminovalerate transaminase: gabT_1 (Q0Z83_058320), gabT_2 (Q0Z83_068260).
Acetyl-CoA => Malonyl-CoA. ATP + Acetyl-CoA + HCO3- <=> ADP + Orthophosphate + Malonyl-CoA (R00742, EC 6.4.1.2). Catalysed by acetyl-CoA carboxylase, biotin carboxylase subunit: Q0Z83_087870; acetyl-CoA/propionyl-CoA/long-chain acyl-CoA carboxylase, biotin carboxylase, biotin carboxyl carrier protein: Q0Z83_095400; acetyl-CoA/propionyl-CoA carboxylase carboxyl transferase subunit: Q0Z83_074610.
(S)-Methylmalonate semialdehyde => Propanoyl-CoA. (S)-Methylmalonate semialdehyde + CoA + NAD+ <=> Propanoyl-CoA + CO2 + NADH + H+ (R00935, EC 1.2.1.27). Catalysed by malonate-semialdehyde dehydrogenase (acetylating) / methylmalonate-semialdehyde dehydrogenase: Q0Z83_058510.
Succinate <=> Succinyl-CoA. ATP + Succinate + CoA <=> ADP + Orthophosphate + Succinyl-CoA (R00405, EC 6.2.1.5). Catalysed by succinyl-CoA synthetase alpha subunit: sucD_1 (Q0Z83_017720), sucD_2 (Q0Z83_080820); succinyl-CoA synthetase beta subunit: sucC_1 (Q0Z83_017730), sucC_2 (Q0Z83_080830).

Compounds on the reference map, across all species:
Acetyl-CoA; Succinate; Thiamin diphosphate; Malonyl-CoA; Succinyl-CoA; beta-Alanine; Propanoyl-CoA; 2-Oxobutanoate; Glycerone phosphate; Propanoate; (S)-Lactate; 3-Oxopropanoate; (S)-Lactaldehyde; Propanal; Acrylic acid; Methylglyoxal; Propane-1,2-diol; (S)-Methylmalonyl-CoA; Propynoate; Lactoyl-CoA; Propenoyl-CoA; 3-Hydroxypropanoate; (R)-Methylmalonyl-CoA; Methylmalonate; 2-Methylcitrate; beta-Alanyl-CoA; Propanoyl phosphate; (Z)-But-2-ene-1,2,3-tricarboxylate; (2S,3R)-3-Hydroxybutane-1,2,3-tricarboxylate; Hydroxyacetone; 3-Hydroxypropionyl-CoA; Propane-1-ol; Propionyladenylate; 2-Hydroxybutanoic acid; 3-Oxopropionyl-CoA; (S)-Methylmalonate semialdehyde; Enzyme N6-(lipoyl)lysine; Enzyme N6-(dihydrolipoyl)lysine; 2-(alpha-Hydroxypropyl)thiamine diphosphate; Enzyme N6-(S-propyldihydrolipoyl)lysine; 2-Methyl-trans-aconitate

This pathway is Propanoate metabolism - Actinoplanes sichuanensis.
KEGG pathway asic00640
Class: Metabolism > Carbohydrate metabolism

Related pathways:
Glycolysis / Gluconeogenesis; Citrate cycle (TCA cycle); Glycine, serine and threonine metabolism; Cysteine and methionine metabolism; Valine, leucine and isoleucine degradation; beta-Alanine metabolism; Pyruvate metabolism; C5-Branched dibasic acid metabolism; Pantothenate and CoA biosynthesis
